# Oxidative phosphorylation - Aeromonas rivipollensis
KEGG pathway arv00190
Organism: Aeromonas rivipollensis (Prokaryotes > Bacteria > other Gammaproteobacteria > Aeromonas)
The steps and any description are KEGG's general ones. This genome's genes are matched to them by orthology.
Class: Metabolism > Energy metabolism

## Reactions
- Succinate + Quinone => Fumarate + Hydroquinone. Quinone + Succinate <=> Hydroquinone + Fumarate (R02164, EC 1.3.5.1). Catalysed by succinate dehydrogenase flavoprotein subunit: C7N77_15730; succinate dehydrogenase iron-sulfur subunit: sdhB (C7N77_15725); succinate dehydrogenase cytochrome b subunit: C7N77_15740; succinate dehydrogenase membrane anchor subunit: sdhD (C7N77_15735); succinate dehydrogenase flavoprotein subunit: C7N77_19430; succinate dehydrogenase iron-sulfur subunit: C7N77_19435; succinate dehydrogenase subunit C: C7N77_19440; succinate dehydrogenase subunit D: C7N77_19445.
- Ubiquinone + NADH + H+ => Ubiquinol + NAD+. Ubiquinone + NADH + H+ + 4 H+ <=> Ubiquinol + NAD+ + 4 H+ (R11945, EC 7.1.1.2). Catalysed by NADH-quinone oxidoreductase subunit A: C7N77_12830; NADH-quinone oxidoreductase subunit B: C7N77_12825; NADH-quinone oxidoreductase subunit E: C7N77_12815; NADH-quinone oxidoreductase subunit F: C7N77_12810; NADH-quinone oxidoreductase subunit G: C7N77_12805; NADH-quinone oxidoreductase subunit H: C7N77_12800; NADH-quinone oxidoreductase subunit I: C7N77_12795; NADH-quinone oxidoreductase subunit J: C7N77_12790; NADH-quinone oxidoreductase subunit K: C7N77_12785; NADH-quinone oxidoreductase subunit L: C7N77_12780; NADH-quinone oxidoreductase subunit M: C7N77_12775; NADH-quinone oxidoreductase subunit N: C7N77_12770; NADH-quinone oxidoreductase subunit C/D: C7N77_12820.

## Other genes on the map
- petA (C7N77_06230): ubiquinol-cytochrome c reductase iron-sulfur subunit [K00411; EC 7.1.1.8]
- C7N77_06235: cytochrome b [K00412]
- C7N77_06240: cytochrome c1 [K00413]
- C7N77_06730: protoheme IX farnesyltransferase [K02257; EC 2.5.1.141]
- C7N77_10770: protoheme IX farnesyltransferase [K02257; EC 2.5.1.141]
- C7N77_10765: cytochrome o ubiquinol oxidase subunit IV [K02300]
- C7N77_06705: cytochrome c oxidase subunit 3 [K02276; EC 7.1.1.9]
- ctaD (C7N77_06695): cytochrome c oxidase subunit I [K02274; EC 7.1.1.9]
- coxB (C7N77_06690): cytochrome c oxidase subunit II [K02275; EC 7.1.1.9]
- C7N77_06700: cytochrome c oxidase assembly protein [K02258]
- C7N77_06725: cytochrome B [K02259; EC 1.17.99.9]
- ccoN (C7N77_14040): cytochrome-c oxidase, cbb3-type subunit I [K00404; EC 7.1.1.9]
- ccoO (C7N77_14035): cytochrome-c oxidase, cbb3-type subunit II [K00405]
- C7N77_14030: CcoQ/FixQ family Cbb3-type cytochrome c oxidase assembly chaperone [K00407]
- ccoP (C7N77_14025): cytochrome-c oxidase, cbb3-type subunit III [K00406]
- C7N77_10760: cytochrome o ubiquinol oxidase subunit III [K02299]
- C7N77_10755: cytochrome o ubiquinol oxidase subunit I [K02298; EC 7.1.1.3]
- C7N77_10750: cytochrome ubiquinol oxidase subunit II [K02297; EC 7.1.1.3]
- C7N77_00615: cytochrome d terminal oxidase subunit 1 [K00425; EC 7.1.1.7]
- C7N77_17660: cytochrome d terminal oxidase subunit 1 [K00425; EC 7.1.1.7]
- cydB (C7N77_00610): cytochrome d ubiquinol oxidase subunit II [K00426; EC 7.1.1.7]
- cydB (C7N77_17655): cytochrome d ubiquinol oxidase subunit II [K00426; EC 7.1.1.7]
- C7N77_00605: cytochrome bd-I oxidase subunit CydX [K00424; EC 7.1.1.7]
- C7N77_17650: cytochrome bd-I oxidase subunit CydX [K00424; EC 7.1.1.7]
- atpA (C7N77_04230): F0F1 ATP synthase subunit alpha [K02111; EC 7.1.2.2, 7.2.2.1]
- atpD (C7N77_04240): F0F1 ATP synthase subunit beta [K02112; EC 7.1.2.2, 7.2.2.1]
- C7N77_04235: F0F1 ATP synthase subunit gamma [K02115]
- C7N77_04225: F0F1 ATP synthase subunit delta [K02113]
- atpC (C7N77_04245): F0F1 ATP synthase subunit epsilon [K02114]
- C7N77_04210: F0F1 ATP synthase subunit A [K02108]
- C7N77_04220: F0F1 ATP synthase subunit B [K02109]
- C7N77_04215: ATP synthase subunit C [K02110]
- C7N77_07730: inorganic diphosphatase [K01507; EC 3.6.1.1]
- C7N77_10540: pyrophosphatase [K15986; EC 3.6.1.1]
- ppk1 (C7N77_11280): polyphosphate kinase 1 [K00937; EC 2.7.4.1]
- ppk2 (C7N77_17500): polyphosphate kinase 2 [K22468; EC 2.7.4.34]
- ppk2 (C7N77_08770): polyphosphate kinase 2 [K22468; EC 2.7.4.34]

## Modules complete in this genome
- Fumarate reductase, prokaryotes (M00150)
- Cytochrome c oxidase, cbb3-type (M00156)
- Cytochrome bd ubiquinol oxidase (M00153)
- NADH:quinone oxidoreductase, prokaryotes (M00144)
- Succinate dehydrogenase, prokaryotes (M00149)
- Cytochrome bc1 complex respiratory unit (M00151)
- Cytochrome c oxidase, prokaryotes (M00155)
- Cytochrome o ubiquinol oxidase (M00417)
- F-type ATPase, prokaryotes and chloroplasts (M00157)
